Selenocysteinyl-tRNA(Sec) biosynthesis in Paenilisteria riparia FSL S10-1204

Class: Aminoacyl-tRNA biosynthesis. Proteins placed by automatic annotation (unreviewed entries).

Sub-pathway: L-seryl-tRNA(Sec) from L-serine and tRNA(Sec)
Step 1 of 1: serine--tRNA ligase (EC 6.1.1.11). Genes: serS (PRIP_07543, W7D1E1)
  tRNA(Sec) + L-serine + ATP = L-seryl-tRNA(Sec) + AMP + diphosphate + H(+) [RHEA:42580]
  tRNA(Ser) + L-serine + ATP = L-seryl-tRNA(Ser) + AMP + diphosphate + H(+) [RHEA:12292]
